Glycerophospholipid metabolism in Methanolobus profundi

Class: Membrane lipid metabolism. Proteins placed by automatic annotation (unreviewed entries).

Member: geranylgeranylglycerol-phosphate geranylgeranyltransferase (EC 2.5.1.42). Genes: SAMN04488696_2445 (A0A1I4TTM2)
  sn-3-O-(geranylgeranyl)glycerol 1-phosphate + (2E,6E,10E)-geranylgeranyl diphosphate = 2,3-bis-O-(geranylgeranyl)-sn-glycerol 1-phosphate + diphosphate [RHEA:18109]
Member: sn-glycerol-1-phosphate dehydrogenase (EC 1.1.1.261). Genes: egsA (SAMN04488696_1900, A0A1I4SD76)
  sn-glycerol 1-phosphate + NADP(+) = dihydroxyacetone phosphate + NADPH + H(+) [RHEA:21416]
  sn-glycerol 1-phosphate + NAD(+) = dihydroxyacetone phosphate + NADH + H(+) [RHEA:21412]
Member: phosphoglycerol geranylgeranyltransferase (EC 2.5.1.41). Genes: SAMN04488696_2392 (A0A1I4TQ52)
  sn-glycerol 1-phosphate + (2E,6E,10E)-geranylgeranyl diphosphate = sn-3-O-(geranylgeranyl)glycerol 1-phosphate + diphosphate [RHEA:23404]
Member: CDP-2,3-bis-(O-geranylgeranyl)-sn-glycerol synthase (EC 2.7.7.67). Genes: carS (SAMN04488696_2542, A0A1I4U466)
  2,3-bis-O-(geranylgeranyl)-sn-glycerol 1-phosphate + CTP + H(+) = CDP-2,3-bis-O-(geranylgeranyl)-sn-glycerol + diphosphate [RHEA:25690]
Member: 2,3-bis-O-geranylgeranyl-sn-glycero-phospholipid reductase (EC 1.3.7.11). Genes: SAMN04488696_0064 (A0A1I4NHV3)
  a 2,3-bis-O-phytanyl-sn-glycerol 1-phospholipid + 8 A = a 2,3-bis-O-(geranylgeranyl)-sn-glycerol 1-phospholipid + 8 AH2 [RHEA:64376]
  CDP-2,3-bis-O-(geranylgeranyl)-sn-glycerol + 8 AH2 = CDP-2,3-bis-O-(phytanyl)-sn-glycerol + 8 A [RHEA:84207]
  archaetidylserine + 8 AH2 = 2,3-bis-O-phytanyl-sn-glycero-3-phospho-L-serine + 8 A [RHEA:84215]
  a 2,3-bis-O-phytanyl-sn-glycerol 1-phospholipid + 8 oxidized 2[4Fe-4S]-[ferredoxin] = a 2,3-bis-O-(geranylgeranyl)-sn-glycerol 1-phospholipid + 8 reduced 2[4Fe-4S]-[ferredoxin] + 16 H(+) [RHEA:54324]
  2,3-bis-O-(phytanyl)-sn-glycerol 1-phosphate + 8 oxidized 2[4Fe-4S]-[ferredoxin] = 2,3-bis-O-(geranylgeranyl)-sn-glycerol 1-phosphate + 8 reduced 2[4Fe-4S]-[ferredoxin] + 16 H(+) [RHEA:36159]
